Transport, periplasmatic in Escherichia coli MS 79 10 (part 2 of 2)
Subsystem of AGORA2 Escherichia coli MS 79 10, a genome-scale metabolic model of Escherichia coli MS 79 10, version 2.01. It holds 462 reactions.

230. Gly-Cys diffusion extracellular to periplasm
   Gly-Cys [extracellular space] <=> Gly-Cys [periplasm]

231. Gly-Cys ABC transporter, periplasmatic
   ATP [cytosol] + Gly-Cys [periplasm] + H2O [cytosol] => ADP [cytosol] + Gly-Cys [cytosol] + H+ [cytosol] + phosphate [cytosol]

232. Glycerol diffusion extracellular to periplasm
   Glycerol [extracellular space] <=> Glycerol [periplasm]

233. Glycerol Transport via Channel, periplasmatic
   Glycerol [cytosol] <=> Glycerol [periplasm]

234. Glycyl-L-glutamine diffusion extracellular to periplasm
   Glycyl-L-glutamine [extracellular space] <=> Glycyl-L-glutamine [periplasm]

235. Glycyl-L-glutamine transport via ABC system, periplasmatic
   ATP [cytosol] + Glycyl-L-glutamine [periplasm] + H2O [cytosol] => ADP [cytosol] + Glycyl-L-glutamine [cytosol] + H+ [cytosol] + phosphate [cytosol]

236. Glycyl-L-glutamate diffusion extracellular to periplasm
   Glycyl-L-glutamate [extracellular space] <=> Glycyl-L-glutamate [periplasm]

237. Glycyl-L-glutamate transport via ABC system, periplasmatic
   ATP [cytosol] + Glycyl-L-glutamate [periplasm] + H2O [cytosol] => ADP [cytosol] + Glycyl-L-glutamate [cytosol] + H+ [cytosol] + phosphate [cytosol]

238. Glycylleucine diffusion extracellular to periplasm
   Glycylleucine [extracellular space] <=> Glycylleucine [periplasm]

239. Transport of Glycylleucine by the Apical Pept1 Amino Acid Transporters, periplasmatic
   Glycylleucine [periplasm] + H+ [periplasm] => Glycylleucine [cytosol] + H+ [cytosol]

240. Glycyl-L-methionine diffusion extracellular to periplasm
   Glycyl-L-methionine [extracellular space] <=> Glycyl-L-methionine [periplasm]

241. Glycyl-L-methionine transport via ABC system, periplasmatic
   ATP [cytosol] + Glycyl-L-methionine [periplasm] + H2O [cytosol] => ADP [cytosol] + Glycyl-L-methionine [cytosol] + H+ [cytosol] + phosphate [cytosol]

242. Glycylphenylalanine diffusion extracellular to periplasm
   Glycylphenylalanine [extracellular space] <=> Glycylphenylalanine [periplasm]

243. Glycyl-L-phenylalanine transport via ABC system, periplasmatic
   ATP [cytosol] + Glycylphenylalanine [periplasm] + H2O [cytosol] => ADP [cytosol] + Glycylphenylalanine [cytosol] + H+ [cytosol] + phosphate [cytosol]

244. Glycylproline diffusion extracellular to periplasm
   Glycylproline [extracellular space] <=> Glycylproline [periplasm]

245. Glycyl-L-proline transport via ABC system, periplasmatic
   ATP [cytosol] + Glycylproline [periplasm] + H2O [cytosol] => ADP [cytosol] + Glycylproline [cytosol] + H+ [cytosol] + phosphate [cytosol]

246. Glycyl-L-tyrosine diffusion extracellular to periplasm
   Glycyl-L-tyrosine [extracellular space] <=> Glycyl-L-tyrosine [periplasm]

247. Glycyl-L-tyrosine transport via ABC system, periplasmatic
   ATP [cytosol] + Glycyl-L-tyrosine [periplasm] + H2O [cytosol] => ADP [cytosol] + Glycyl-L-tyrosine [cytosol] + H+ [cytosol] + phosphate [cytosol]

248. Glycine diffusion extracellular to periplasm
   Glycine [extracellular space] <=> Glycine [periplasm]

249. Glycine Reversible Transport via Proton Symport, periplasmatic
   Glycine [periplasm] + H+ [periplasm] <=> Glycine [cytosol] + H+ [cytosol]

250. Guanosine diffusion extracellular to periplasm
   Guanosine [extracellular space] <=> Guanosine [periplasm]

251. Guanosine Transport in via Proton Symport Reversible, periplasmatic
   Guanosine [periplasm] + H+ [periplasm] <=> Guanosine [cytosol] + H+ [cytosol]

252. Water diffusion extracellular to periplasm
   H2O [extracellular space] <=> H2O [periplasm]

253. H2O Transport via Diffusion, periplasmatic
   H2O [periplasm] <=> H2O [cytosol]

254. hydrogen transport, periplasmatic
   Hydrogen [cytosol] <=> Hydrogen [periplasm]

255. Hydrogen diffusion extracellular to periplasm
   Hydrogen [extracellular space] <=> Hydrogen [periplasm]

256. Hexadecanoate (n-C16:0) diffusion extracellular to periplasm
   Hexadecanoate (n-C16:0) [extracellular space] <=> Hexadecanoate (n-C16:0) [periplasm]

257. Hexadecanoate transport via proton symport, periplasmatic
   H+ [periplasm] + Hexadecanoate (n-C16:0) [periplasm] => H+ [cytosol] + Hexadecanoate (n-C16:0) [cytosol]

258. hexanesulfonate diffusion extracellular to periplasm
   hexanesulfonate [extracellular space] <=> hexanesulfonate [periplasm]

259. hexanesulfonate transport via ABC system, periplasmatic
   ATP [cytosol] + H2O [cytosol] + hexanesulfonate [periplasm] => ADP [cytosol] + H+ [cytosol] + hexanesulfonate [cytosol] + phosphate [cytosol]

260. Mercury (Hg+2) ABC transporter, periplasmatic
   ATP [cytosol] + H2O [cytosol] + Hg2+ [cytosol] => ADP [cytosol] + H+ [cytosol] + Hg2+ [periplasm] + phosphate [cytosol]

261. Hg2+ diffusion extracellular to periplasm
   Hg2+ [extracellular space] <=> Hg2+ [periplasm]

262. L-histidine diffusion extracellular to periplasm
   L-histidine [extracellular space] <=> L-histidine [periplasm]

263. L-histidine transport via ABC system, periplasmatic, EC 3.6.3.21
   ATP [cytosol] + H2O [cytosol] + L-histidine [periplasm] => ADP [cytosol] + H+ [cytosol] + L-histidine [cytosol] + phosphate [cytosol]

264. L-histidine reversible transport via proton symport, periplasmatic
   H+ [periplasm] + L-histidine [periplasm] <=> H+ [cytosol] + L-histidine [cytosol]

265. Hypoxanthine diffusion extracellular to periplasm
   Hypoxanthine [extracellular space] <=> Hypoxanthine [periplasm]

266. Hypoxanthine transport irreversible, periplasmatic
   Hypoxanthine [periplasm] => Hypoxanthine [cytosol]

267. proton diffusion extracellular to periplasm
   H+ [extracellular space] <=> H+ [periplasm]

268. L-Idonate diffusion extracellular to periplasm
   L-Idonate [extracellular space] <=> L-Idonate [periplasm]

269. L-idonate transport via proton symport, reversible, periplasmatic, EC 3.6.3
   H+ [periplasm] + L-Idonate [periplasm] <=> H+ [cytosol] + L-Idonate [cytosol]

270. L-isoleucine diffusion extracellular to periplasm
   L-isoleucine [extracellular space] <=> L-isoleucine [periplasm]

271. L-isoleucine transport via ABC system, periplasmatic
   ATP [cytosol] + H2O [cytosol] + L-isoleucine [periplasm] => ADP [cytosol] + H+ [cytosol] + L-isoleucine [cytosol] + phosphate [cytosol]

272. L-isoleucine reversible transport via proton symport, periplasmatic
   H+ [periplasm] + L-isoleucine [periplasm] <=> H+ [cytosol] + L-isoleucine [cytosol]

273. indole-3-acetate diffusion extracellular to periplasm
   indole-3-acetate [extracellular space] <=> indole-3-acetate [periplasm]

274. Indole-3-acetate transport in via proton symport reversible, periplasmatic
   H+ [periplasm] + indole-3-acetate [periplasm] <=> H+ [cytosol] + indole-3-acetate [cytosol]

275. Indole diffusion extracellular to periplasm
   Indole [extracellular space] <=> Indole [periplasm]

276. Indole transport via proton symport, reversible, periplasmatic
   H+ [periplasm] + Indole [periplasm] <=> H+ [cytosol] + Indole [cytosol]

277. Inosine diffusion extracellular to periplasm
   Inosine [extracellular space] <=> Inosine [periplasm]

278. Inosine Transport in via Proton Symport, Reversible, periplasmatic
   H+ [periplasm] + Inosine [periplasm] <=> H+ [cytosol] + Inosine [cytosol]

279. Isethionic acid diffusion extracellular to periplasm
   Isethionic acid [extracellular space] <=> Isethionic acid [periplasm]

280. isethionate transport via ABC system, periplasmatic
   ATP [cytosol] + H2O [cytosol] + Isethionic acid [periplasm] => ADP [cytosol] + H+ [cytosol] + Isethionic acid [cytosol] + phosphate [cytosol]

281. potassium diffusion extracellular to periplasm
   potassium [extracellular space] <=> potassium [periplasm]

282. potassium transport via uniport reversible (facilitated diffusion), periplasmatic
   potassium [periplasm] <=> potassium [cytosol]

283. potassium proton antiporter irreversible, periplasmatic
   H+ [periplasm] + potassium [cytosol] => H+ [cytosol] + potassium [periplasm]

284. D-lactate diffusion extracellular to periplasm
   D-lactate [extracellular space] <=> D-lactate [periplasm]

285. D-Lactate Transport via Proton Symport, periplasmatic
   H+ [periplasm] + D-lactate [periplasm] <=> H+ [cytosol] + D-lactate [cytosol]

286. L-lactate diffusion extracellular to periplasm
   L-lactate [extracellular space] <=> L-lactate [periplasm]

287. L-Lactate Reversible Transport via Proton Symport, periplasmatic
   H+ [periplasm] + L-lactate [periplasm] <=> H+ [cytosol] + L-lactate [cytosol]

288. Lactose diffusion extracellular to periplasm
   Lactose [extracellular space] <=> Lactose [periplasm]

289. lactose transport via ABC system (import), periplasmatic
   ATP [cytosol] + H2O [cytosol] + Lactose [periplasm] => ADP [cytosol] + H+ [cytosol] + Lactose [cytosol] + phosphate [cytosol]

290. Lactose transport via proton symport, periplasmatic
   H+ [periplasm] + Lactose [periplasm] <=> H+ [cytosol] + Lactose [cytosol]

291. L-cysteate(1-) diffusion extracellular to periplasm
   L-cysteate(1-) [extracellular space] <=> L-cysteate(1-) [periplasm]

292. L-cysteate transport via ABC system, periplasmatic
   L-cysteate(1-) [periplasm] + ATP [cytosol] + H2O [cytosol] => L-cysteate(1-) [cytosol] + ADP [cytosol] + H+ [cytosol] + phosphate [cytosol]

293. L-leucine diffusion extracellular to periplasm
   L-leucine [extracellular space] <=> L-leucine [periplasm]

294. L-leucine transport via ABC system, periplasmatic
   ATP [cytosol] + H2O [cytosol] + L-leucine [periplasm] => ADP [cytosol] + H+ [cytosol] + L-leucine [cytosol] + phosphate [cytosol]

295. L-leucine reversible transport via proton symport, periplasmatic
   H+ [periplasm] + L-leucine [periplasm] <=> H+ [cytosol] + L-leucine [cytosol]

296. Maltohexaose diffusion extracellular to periplasm
   Maltohexaose [extracellular space] <=> Maltohexaose [periplasm]

297. maltohexaose transport via ABC system, periplasmatic
   ATP [cytosol] + H2O [cytosol] + Maltohexaose [periplasm] => ADP [cytosol] + H+ [cytosol] + Maltohexaose [cytosol] + phosphate [cytosol]

298. maltotriose diffusion extracellular to periplasm
   maltotriose [extracellular space] <=> maltotriose [periplasm]

299. Maltotriose transport via ABC system, periplasmatic, EC 3.6.3
   ATP [cytosol] + H2O [cytosol] + maltotriose [periplasm] => ADP [cytosol] + H+ [cytosol] + maltotriose [cytosol] + phosphate [cytosol]

300. Maltose diffusion extracellular to periplasm
   Maltose [extracellular space] <=> Maltose [periplasm]

301. maltose transport via ABC system, periplasmatic, EC 3.6.3.19
   ATP [cytosol] + H2O [cytosol] + Maltose [periplasm] => ADP [cytosol] + H+ [cytosol] + Maltose [cytosol] + phosphate [cytosol]

302. maltose transport via PEP:Pyr PTS, periplasmatic
   Maltose [periplasm] + Phosphoenolpyruvate [cytosol] => Maltose 6-phosphate [cytosol] + Pyruvate [cytosol]

303. (S)-malate(2-) diffusion extracellular to periplasm
   L-malate [extracellular space] <=> L-malate [periplasm]

304. Malate transport via proton symport (2 H), periplasmatic
   2 H+ [periplasm] + L-malate [periplasm] => 2 H+ [cytosol] + L-malate [cytosol]

305. L-malate reversible transport via proton symport, periplasmatic
   H+ [periplasm] + L-malate [periplasm] <=> H+ [cytosol] + L-malate [cytosol]

306. D-Mannose 6-phosphate diffusion extracellular to periplasm
   D-Mannose 6-phosphate [extracellular space] <=> D-Mannose 6-phosphate [periplasm]

307. Mannose-6-phosphate transport via phosphate antiport, periplasmatic
   D-Mannose 6-phosphate [periplasm] + 2 phosphate [cytosol] => D-Mannose 6-phosphate [cytosol] + 2 phosphate [periplasm]

308. mannotriose (beta-1,4) diffusion extracellular to periplasm
   mannotriose (beta-1,4) [extracellular space] <=> mannotriose (beta-1,4) [periplasm]

309. mannotriose transport via ABC transporter, periplasmatic
   ATP [cytosol] + H2O [cytosol] + mannotriose (beta-1,4) [periplasm] => ADP [cytosol] + H+ [cytosol] + mannotriose (beta-1,4) [cytosol] + phosphate [cytosol]

310. D-Mannose diffusion extracellular to periplasm
   D-Mannose [extracellular space] <=> D-Mannose [periplasm]

311. mannose transport via ABC transporter, periplasmatic
   ATP [cytosol] + H2O [cytosol] + D-Mannose [periplasm] => ADP [cytosol] + H+ [cytosol] + D-Mannose [cytosol] + phosphate [cytosol]

312. D-mannose transport via PEP:Pyr PTS, periplasmatic
   D-Mannose [periplasm] + Phosphoenolpyruvate [cytosol] => D-Mannose 6-phosphate [cytosol] + Pyruvate [cytosol]

313. Melibiose diffusion extracellular to periplasm
   Melibiose [extracellular space] <=> Melibiose [periplasm]

314. Melibiose transport in via symport, reversible, periplasmatic
   H+ [periplasm] + Melibiose [periplasm] <=> H+ [cytosol] + Melibiose [cytosol]

315. methanol diffusion extracellular to periplasm
   methanol [extracellular space] <=> methanol [periplasm]

316. L-methionyl-L-alanine diffusion extracellular to periplasm
   L-methionyl-L-alanine [extracellular space] <=> L-methionyl-L-alanine [periplasm]

317. L-methionyl-L-alanine transport via ABC system, periplasmatic
   ATP [cytosol] + H2O [cytosol] + L-methionyl-L-alanine [periplasm] => ADP [cytosol] + H+ [cytosol] + L-methionyl-L-alanine [cytosol] + phosphate [cytosol]

318. L-methionine-R-sulfoxide diffusion extracellular to periplasm
   L-methionine-R-sulfoxide [extracellular space] <=> L-methionine-R-sulfoxide [periplasm]

319. L-methionine R-oxide transport via ABC system, periplasmatic
   ATP [cytosol] + H2O [cytosol] + L-methionine-R-sulfoxide [periplasm] => ADP [cytosol] + H+ [cytosol] + L-methionine-R-sulfoxide [cytosol] + phosphate [cytosol]

320. L-Methionine Sulfoxide diffusion extracellular to periplasm
   L-Methionine Sulfoxide [extracellular space] <=> L-Methionine Sulfoxide [periplasm]

321. L-methionine S-oxide transport via ABC system, periplasmatic
   ATP [cytosol] + H2O [cytosol] + L-Methionine Sulfoxide [periplasm] => ADP [cytosol] + H+ [cytosol] + L-Methionine Sulfoxide [cytosol] + phosphate [cytosol]

322. D-Methionine diffusion extracellular to periplasm
   D-Methionine [extracellular space] <=> D-Methionine [periplasm]

323. D-methionine transport via ABC system, periplasmatic
   ATP [cytosol] + H2O [cytosol] + D-Methionine [periplasm] => ADP [cytosol] + H+ [cytosol] + D-Methionine [cytosol] + phosphate [cytosol]

324. L-methionine diffusion extracellular to periplasm
   L-methionine [extracellular space] <=> L-methionine [periplasm]

325. L-methionine transport via ABC system, periplasmatic
   ATP [cytosol] + H2O [cytosol] + L-methionine [periplasm] => ADP [cytosol] + H+ [cytosol] + L-methionine [cytosol] + phosphate [cytosol]

326. magnesium diffusion extracellular to periplasm
   magnesium [extracellular space] <=> magnesium [periplasm]

327. magnesium transport via ABC system, periplasmatic
   ATP [cytosol] + H2O [cytosol] + magnesium [periplasm] => ADP [cytosol] + H+ [cytosol] + magnesium [cytosol] + phosphate [cytosol]

328. magnesium transport in/out via permease (no H+), periplasmatic
   magnesium [cytosol] <=> magnesium [periplasm]

329. Menaquinone Secretion/ Uptake (Menaquinone 8), periplasmatic
   Menaquinone 8 [cytosol] <=> Menaquinone 8 [periplasm]

330. Menaquinone 8 diffusion extracellular to periplasm
   Menaquinone 8 [extracellular space] <=> Menaquinone 8 [periplasm]

331. Mn2+ diffusion extracellular to periplasm
   Mn2+ [extracellular space] <=> Mn2+ [periplasm]

332. manganese transport in via proton symport, periplasmatic
   H+ [periplasm] + Mn2+ [periplasm] => H+ [cytosol] + Mn2+ [cytosol]

333. D-Mannitol diffusion extracellular to periplasm
   D-Mannitol [extracellular space] <=> D-Mannitol [periplasm]

334. mannitol transport via PEP:Pyr PTS, periplasmatic
   D-Mannitol [periplasm] + Phosphoenolpyruvate [cytosol] => D-Mannitol 1-phosphate [cytosol] + Pyruvate [cytosol]

335. 3-(n-Morpholino)Propanesulfonic Acid diffusion extracellular to periplasm
   3-(n-Morpholino)Propanesulfonic Acid [extracellular space] <=> 3-(n-Morpholino)Propanesulfonic Acid [periplasm]

336. MOPS transport via ABC system, periplasmatic
   ATP [cytosol] + H2O [cytosol] + 3-(n-Morpholino)Propanesulfonic Acid [periplasm] => ADP [cytosol] + H+ [cytosol] + 3-(n-Morpholino)Propanesulfonic Acid [cytosol] + phosphate [cytosol]

337. Menaquinone 7 secretion, periplasmatic
   Menaquinone 7 [cytosol] => Menaquinone 7 [periplasm]

338. Menaquinone 7 diffusion extracellular to periplasm
   Menaquinone 7 [extracellular space] <=> Menaquinone 7 [periplasm]

339. methanesulfonate diffusion extracellular to periplasm
   methanesulfonate [extracellular space] <=> methanesulfonate [periplasm]

340. methanesulfonate transport via ABC system (periplasm), periplasmatic
   ATP [cytosol] + H2O [cytosol] + methanesulfonate [periplasm] => ADP [cytosol] + H+ [cytosol] + methanesulfonate [cytosol] + phosphate [cytosol]

341. Transport of Thf, Extracellular , periplasmatic
   5-Methyltetrahydrofolate [cytosol] => 5-Methyltetrahydrofolate [periplasm]

342. Sodium diffusion extracellular to periplasm
   Sodium [extracellular space] <=> Sodium [periplasm]

343. Nicotinic acid transport by proton symport reversible, periplasmatic
   H+ [cytosol] + Nicotinate [cytosol] <=> H+ [periplasm] + Nicotinate [periplasm]

344. Nicotinate diffusion extracellular to periplasm
   Nicotinate [extracellular space] <=> Nicotinate [periplasm]

345. Sodium Proton Antiporter (H:Na Is 1:1), periplasmatic
   H+ [periplasm] + Sodium [cytosol] <=> H+ [cytosol] + Sodium [periplasm]

346. Nicotinamide transport by proton symport reversible, periplasmatic
   H+ [cytosol] + Nicotinamide [cytosol] <=> H+ [periplasm] + Nicotinamide [periplasm]

347. Nicotinamide diffusion extracellular to periplasm
   Nicotinamide [extracellular space] <=> Nicotinamide [periplasm]

348. Transport of Ammonium ion, periplasmatic
   Ammonium [periplasm] <=> Ammonium [cytosol]

349. Ammonium diffusion extracellular to periplasm
   Ammonium [extracellular space] <=> Ammonium [periplasm]

350. NMN diffusion extracellular to periplasm
   NMN [extracellular space] <=> NMN [periplasm]

351. NMN permease, periplasmatic
   NMN [periplasm] => NMN [cytosol]

352. Nitrite diffusion extracellular to periplasm
   Nitrite [extracellular space] <=> Nitrite [periplasm]

353. nitrite transport in via proton symport, irreversible, periplasmatic
   H+ [periplasm] + Nitrite [periplasm] => H+ [cytosol] + Nitrite [cytosol]

354. Nitrate diffusion extracellular to periplasm
   Nitrate [extracellular space] <=> Nitrate [periplasm]

355. nitrate transport via ABC system, periplasmatic, EC 3.6.3.26
   ATP [cytosol] + H2O [cytosol] + Nitrate [periplasm] => ADP [cytosol] + H+ [cytosol] + Nitrate [cytosol] + phosphate [cytosol]

356. O2 transport in via diffusion, periplasmatic
   O2 [periplasm] => O2 [cytosol]

357. O2 diffusion extracellular to periplasm
   O2 [extracellular space] <=> O2 [periplasm]

358. octadecanoate (n-C18:0) diffusion extracellular to periplasm
   octadecanoate (n-C18:0) [extracellular space] <=> octadecanoate (n-C18:0) [periplasm]

359. Octadecanoate transport via proton symport, periplasmatic
   H+ [periplasm] + octadecanoate (n-C18:0) [periplasm] => H+ [cytosol] + octadecanoate (n-C18:0) [cytosol]

360. phenylacetate diffusion extracellular to periplasm
   phenylacetate [extracellular space] <=> phenylacetate [periplasm]

361. phenylacetate transport in via proton symporter, periplasmatic
   H+ [periplasm] + phenylacetate [periplasm] <=> H+ [cytosol] + phenylacetate [cytosol]

362. Lead diffusion extracellular to periplasm
   Lead [extracellular space] <=> Lead [periplasm]

363. Lead (Pb+2) ABC transporter, periplasmatic
   ATP [cytosol] + H2O [cytosol] + Lead [cytosol] => ADP [cytosol] + H+ [cytosol] + Lead [periplasm] + phosphate [cytosol]

364. Protoheme diffusion extracellular to periplasm
   Protoheme [extracellular space] <=> Protoheme [periplasm]

365. Heme transport via ABC system, periplasmatic
   ATP [cytosol] + H2O [cytosol] + Protoheme [periplasm] => ADP [cytosol] + H+ [cytosol] + Protoheme [cytosol] + phosphate [cytosol]

366. L-phenylalanine diffusion extracellular to periplasm
   L-phenylalanine [extracellular space] <=> L-phenylalanine [periplasm]

367. L-phenylalanine reversible transport via proton symport, periplasmatic
   H+ [periplasm] + L-phenylalanine [periplasm] <=> H+ [cytosol] + L-phenylalanine [cytosol]

368. phosphate transport via ABC system, periplasmatic
   ATP [cytosol] + H2O [cytosol] + phosphate [periplasm] => ADP [cytosol] + H+ [cytosol] + 2 phosphate [cytosol]

369. PIt6b irreversible, periplasmatic
   H+ [periplasm] + phosphate [periplasm] => H+ [cytosol] + phosphate [cytosol]

370. PIt7ir, periplasmatic
   3 Sodium [periplasm] + phosphate [periplasm] => 3 Sodium [cytosol] + phosphate [cytosol]

371. hydrogenphosphate diffusion extracellular to periplasm
   phosphate [extracellular space] <=> phosphate [periplasm]

372. (R)-Pantothenate diffusion extracellular to periplasm
   (R)-Pantothenate [extracellular space] <=> (R)-Pantothenate [periplasm]

373. Pantothenate sodium symporter, periplasmatic
   Sodium [periplasm] + (R)-Pantothenate [periplasm] => Sodium [cytosol] + (R)-Pantothenate [cytosol]

374. Propionate transport via proton symport reversible, periplasmatic
   H+ [cytosol] + Propionate [cytosol] <=> H+ [periplasm] + Propionate [periplasm]

375. propionate diffusion extracellular to periplasm
   Propionate [extracellular space] <=> Propionate [periplasm]

376. Diphosphate export via proton symport, periplasmatic
   H+ [cytosol] + Diphosphate [cytosol] => H+ [periplasm] + Diphosphate [periplasm]

377. Diphosphate diffusion extracellular to periplasm
   Diphosphate [extracellular space] <=> Diphosphate [periplasm]

378. Phenylpropanoate diffusion extracellular to periplasm
   Phenylpropanoate [extracellular space] <=> Phenylpropanoate [periplasm]

379. 3-phenylpropionate transport via proton symport, reversible, periplasmatic
   H+ [periplasm] + Phenylpropanoate [periplasm] <=> H+ [cytosol] + Phenylpropanoate [cytosol]

380. L-proline diffusion extracellular to periplasm
   L-proline [extracellular space] <=> L-proline [periplasm]

381. Transport of Proline via Pat4, periplasmatic
   L-proline [periplasm] <=> L-proline [cytosol]

382. L-proline transport via ABC system, periplasmatic
   ATP [cytosol] + H2O [cytosol] + L-proline [periplasm] => ADP [cytosol] + H+ [cytosol] + phosphate [cytosol] + L-proline [cytosol]

383. L proline transport in via proton symport, periplasmatic
   H+ [periplasm] + L-proline [periplasm] => H+ [cytosol] + L-proline [cytosol]

384. Na+/Proline-L Symporter, periplasmatic
   Sodium [periplasm] + L-proline [periplasm] => Sodium [cytosol] + L-proline [cytosol]

385. Pyridoxamine diffusion extracellular to periplasm
   Pyridoxamine [extracellular space] <=> Pyridoxamine [periplasm]

386. Pyridoxamine transport via ECF transporter, periplasmatic
   ATP [cytosol] + H2O [cytosol] + Pyridoxamine [periplasm] => ADP [cytosol] + H+ [cytosol] + phosphate [cytosol] + Pyridoxamine [cytosol]

387. Pyridoxine diffusion extracellular to periplasm
   Pyridoxine [extracellular space] <=> Pyridoxine [periplasm]

388. Pyridoxine transport via ECF transporter, periplasmatic
   ATP [cytosol] + H2O [cytosol] + Pyridoxine [periplasm] => ADP [cytosol] + H+ [cytosol] + phosphate [cytosol] + Pyridoxine [cytosol]

389. Pyridoxal diffusion extracellular to periplasm
   Pyridoxal [extracellular space] <=> Pyridoxal [periplasm]

390. Pyridoxal transport via ECF transporter, periplasmatic
   ATP [cytosol] + H2O [cytosol] + Pyridoxal [periplasm] => ADP [cytosol] + H+ [cytosol] + phosphate [cytosol] + Pyridoxal [cytosol]

391. Ubiquinone-8 diffusion extracellular to periplasm
   Ubiquinone-8 [extracellular space] <=> Ubiquinone-8 [periplasm]

392. Riboflavin diffusion extracellular to periplasm
   Riboflavin [extracellular space] <=> Riboflavin [periplasm]

393. riboflavin transport in via proton symport reversible, periplasmatic
   H+ [periplasm] + Riboflavin [periplasm] <=> H+ [cytosol] + Riboflavin [cytosol]

394. D-ribose diffusion extracellular to periplasm
   D-ribose [extracellular space] <=> D-ribose [periplasm]

395. D-ribose transport via ABC system, periplasmatic, EC 3.6.3.17
   ATP [cytosol] + H2O [cytosol] + D-ribose [periplasm] => ADP [cytosol] + H+ [cytosol] + phosphate [cytosol] + D-ribose [cytosol]

396. D-ribose transport out via ABC system, periplasmatic
   ATP [cytosol] + H2O [cytosol] + D-ribose [cytosol] => ADP [cytosol] + H+ [cytosol] + phosphate [cytosol] + D-ribose [periplasm]

397. L-Rhamnose diffusion extracellular to periplasm
   L-Rhamnose [extracellular space] <=> L-Rhamnose [periplasm]

398. L-rhamnose transport via proton symport, periplasmatic
   H+ [periplasm] + L-Rhamnose [periplasm] <=> H+ [cytosol] + L-Rhamnose [cytosol]

399. Salicin diffusion extracellular to periplasm
   Salicin [extracellular space] <=> Salicin [periplasm]

400. salicin transport via PEP:Pyr PTS, periplasmatic
   Phosphoenolpyruvate [cytosol] + Salicin [periplasm] => Pyruvate [cytosol] + Salicin 6-phosphate [cytosol]

401. D-glucitol diffusion extracellular to periplasm
   D-glucitol [extracellular space] <=> D-glucitol [periplasm]

402. D sorbitol transport via PEPPyr PTS, periplasmatic
   Phosphoenolpyruvate [cytosol] + D-glucitol [periplasm] => Pyruvate [cytosol] + D-Sorbitol 6-phosphate [cytosol]

403. D-serine diffusion extracellular to periplasm
   D-serine [extracellular space] <=> D-serine [periplasm]

404. d_Serine transport via proton symport, periplasmatic
   H+ [periplasm] + D-serine [periplasm] <=> H+ [cytosol] + D-serine [cytosol]

405. L-serine diffusion extracellular to periplasm
   L-serine [extracellular space] <=> L-serine [periplasm]

406. L-serine reversible transport via proton symport, periplasmatic
   H+ [periplasm] + L-serine [periplasm] <=> H+ [cytosol] + L-serine [cytosol]

407. Siroheme diffusion extracellular to periplasm
   Siroheme [extracellular space] <=> Siroheme [periplasm]

408. Siroheme transport via ABC system, periplasmatic
   ATP [cytosol] + H2O [cytosol] + Siroheme [periplasm] => ADP [cytosol] + H+ [cytosol] + phosphate [cytosol] + Siroheme [cytosol]

409. sulfate diffusion extracellular to periplasm
   sulfate [extracellular space] <=> sulfate [periplasm]

410. sulfate transport in via proton symport, periplasmatic
   H+ [periplasm] + sulfate [periplasm] <=> H+ [cytosol] + sulfate [cytosol]

411. sulfate transport via ABC system, periplasmatic, EC 3.6.3.25
   ATP [cytosol] + H2O [cytosol] + sulfate [periplasm] => ADP [cytosol] + H+ [cytosol] + phosphate [cytosol] + sulfate [cytosol]

412. Spermidine diffusion extracellular to periplasm
   Spermidine [extracellular space] <=> Spermidine [periplasm]

413. spermidine transport via ABC system, periplasmatic, EC 3.6.3.31
   ATP [cytosol] + H2O [cytosol] + Spermidine [periplasm] => ADP [cytosol] + H+ [cytosol] + phosphate [cytosol] + Spermidine [cytosol]

414. Stachyose diffusion extracellular to periplasm
   Stachyose [extracellular space] <=> Stachyose [periplasm]

415. stachyose transport via ABC system (import), periplasmatic
   ATP [cytosol] + H2O [cytosol] + Stachyose [periplasm] => ADP [cytosol] + H+ [cytosol] + phosphate [cytosol] + Stachyose [cytosol]

416. Sucrose diffusion extracellular to periplasm
   Sucrose [extracellular space] <=> Sucrose [periplasm]

417. sucrose transport via PEP:Pyr PTS, periplasmatic
   Phosphoenolpyruvate [cytosol] + Sucrose [periplasm] => Pyruvate [cytosol] + Sucrose 6-phosphate [cytosol]

418. sulfoacetate diffusion extracellular to periplasm
   sulfoacetate [extracellular space] <=> sulfoacetate [periplasm]

419. sulfoacetate transport via ABC system, periplasmatic
   ATP [cytosol] + H2O [cytosol] + sulfoacetate [periplasm] => ADP [cytosol] + H+ [cytosol] + phosphate [cytosol] + sulfoacetate [cytosol]

420. D-Tagaturonate diffusion extracellular to periplasm
   D-Tagaturonate [extracellular space] <=> D-Tagaturonate [periplasm]

421. D-Tagaturonate transport via ABC system, periplasmatic
   ATP [cytosol] + H2O [cytosol] + D-Tagaturonate [periplasm] => ADP [cytosol] + H+ [cytosol] + phosphate [cytosol] + D-Tagaturonate [cytosol]

422. Taurine diffusion extracellular to periplasm
   Taurine [extracellular space] <=> Taurine [periplasm]

423. taurine transport via ABC system, periplasmatic, EC 3.6.3.36
   ATP [cytosol] + H2O [cytosol] + Taurine [periplasm] => ADP [cytosol] + H+ [cytosol] + phosphate [cytosol] + Taurine [cytosol]

424. Tetrahydrofolate secretion, periplasmatic
   5,6,7,8-Tetrahydrofolate [cytosol] => 5,6,7,8-Tetrahydrofolate [periplasm]

425. 5,6,7,8-Tetrahydrofolate diffusion extracellular to periplasm
   5,6,7,8-Tetrahydrofolate [extracellular space] <=> 5,6,7,8-Tetrahydrofolate [periplasm]

426. Thiamin diffusion extracellular to periplasm
   Thiamin [extracellular space] <=> Thiamin [periplasm]

427. thiamine transport via ABC system, periplasmatic
   ATP [cytosol] + H2O [cytosol] + Thiamin [periplasm] => ADP [cytosol] + H+ [cytosol] + phosphate [cytosol] + Thiamin [cytosol]

428. Thiamine export via diffusion, periplasmatic
   Thiamin [cytosol] => Thiamin [periplasm]

429. L-threonine diffusion extracellular to periplasm
   L-threonine [extracellular space] <=> L-threonine [periplasm]

430. L-threonine reversible transport via proton symport, periplasmatic
   H+ [periplasm] + L-threonine [periplasm] <=> H+ [cytosol] + L-threonine [cytosol]

431. Thymidine diffusion extracellular to periplasm
   Thymidine [extracellular space] <=> Thymidine [periplasm]

432. Thymidine Transport in via Proton Symport Reversible, periplasmatic
   H+ [periplasm] + Thymidine [periplasm] <=> H+ [cytosol] + Thymidine [cytosol]

433. Thymidine Transport in via Sodium Symport, periplasmatic
   Sodium [periplasm] + Thymidine [periplasm] => Sodium [cytosol] + Thymidine [cytosol]

434. Trimethylamine N-oxide diffusion extracellular to periplasm
   Trimethylamine N-oxide [extracellular space] <=> Trimethylamine N-oxide [periplasm]

435. trimethylamine diffusion extracellular to periplasm
   trimethylamine [extracellular space] <=> trimethylamine [periplasm]

436. Trehalose diffusion extracellular to periplasm
   Trehalose [extracellular space] <=> Trehalose [periplasm]

437. trehalose transport via PEP:Pyr PTS, periplasmatic, EC 2.7.1.69
   Phosphoenolpyruvate [cytosol] + Trehalose [periplasm] => Pyruvate [cytosol] + alpha,alpha-Trehalose 6-phosphate [cytosol]

438. L-tryptophan diffusion extracellular to periplasm
   L-tryptophan [extracellular space] <=> L-tryptophan [periplasm]

439. L-tryptophan reversible transport via proton symport, periplasmatic
   H+ [periplasm] + L-tryptophan [periplasm] <=> H+ [cytosol] + L-tryptophan [cytosol]

440. thiosulfate(2-) diffusion extracellular to periplasm
   thiosulfate(2-) [extracellular space] <=> thiosulfate(2-) [periplasm]

441. thiosulfate transport via ABC system, periplasmatic, EC 3.6.3.25
   ATP [cytosol] + H2O [cytosol] + thiosulfate(2-) [periplasm] => ADP [cytosol] + H+ [cytosol] + phosphate [cytosol] + thiosulfate(2-) [cytosol]

442. tetradecanoate (n-C14:0) diffusion extracellular to periplasm
   tetradecanoate (n-C14:0) [extracellular space] <=> tetradecanoate (n-C14:0) [periplasm]

443. Tetradecanoate transport via proton symport, periplasmatic
   H+ [periplasm] + tetradecanoate (n-C14:0) [periplasm] => H+ [cytosol] + tetradecanoate (n-C14:0) [cytosol]

444. L-tyrosine diffusion extracellular to periplasm
   L-tyrosine [extracellular space] <=> L-tyrosine [periplasm]

445. L-tyrosine reversible transport via proton symport, periplasmatic
   H+ [periplasm] + L-tyrosine [periplasm] <=> H+ [cytosol] + L-tyrosine [cytosol]

446. uracil diffusion extracellular to periplasm
   uracil [extracellular space] <=> uracil [periplasm]

447. uracil transport in via proton symport, periplasmatic
   H+ [periplasm] + uracil [periplasm] => H+ [cytosol] + uracil [cytosol]

448. Uridine diffusion extracellular to periplasm
   Uridine [extracellular space] <=> Uridine [periplasm]

449. Uridine Transport in via Proton Symport Reversible, periplasmatic
   H+ [periplasm] + Uridine [periplasm] <=> H+ [cytosol] + Uridine [cytosol]

450. Uridine Transport in via Sodium Symport, periplasmatic
   Sodium [periplasm] + Uridine [periplasm] => Sodium [cytosol] + Uridine [cytosol]

451. L-valine diffusion extracellular to periplasm
   L-valine [extracellular space] <=> L-valine [periplasm]

452. L-valine transport via ABC system, periplasmatic
   ATP [cytosol] + H2O [cytosol] + L-valine [periplasm] => ADP [cytosol] + H+ [cytosol] + phosphate [cytosol] + L-valine [cytosol]

453. L-valine reversible transport via proton symport, periplasmatic
   H+ [periplasm] + L-valine [periplasm] <=> H+ [cytosol] + L-valine [cytosol]

454. Xanthine diffusion extracellular to periplasm
   Xanthine [extracellular space] <=> Xanthine [periplasm]

455. xanthine transport in via proton symport, periplasmatic
   H+ [periplasm] + Xanthine [periplasm] => H+ [cytosol] + Xanthine [cytosol]

456. xanthosine diffusion extracellular to periplasm
   xanthosine [extracellular space] <=> xanthosine [periplasm]

457. Xanthosine transport via proton symport (periplasm), periplasmatic
   H+ [periplasm] + xanthosine [periplasm] <=> H+ [cytosol] + xanthosine [cytosol]

458. aldehydo-D-xylose diffusion extracellular to periplasm
   aldehydo-D-xylose [extracellular space] <=> aldehydo-D-xylose [periplasm]

459. D-xylose transport via ABC system, periplasmatic
   ATP [cytosol] + H2O [cytosol] + aldehydo-D-xylose [periplasm] => ADP [cytosol] + H+ [cytosol] + phosphate [cytosol] + aldehydo-D-xylose [cytosol]

460. D-Xylose Reversible Transport, periplasmatic
   aldehydo-D-xylose [periplasm] <=> aldehydo-D-xylose [cytosol]

461. Zinc diffusion extracellular to periplasm
   Zinc [extracellular space] <=> Zinc [periplasm]

462. zinc transport via ABC system, periplasmatic, EC 3.6.3.5
   ATP [cytosol] + H2O [cytosol] + Zinc [periplasm] => ADP [cytosol] + H+ [cytosol] + phosphate [cytosol] + Zinc [cytosol]